Gluconeogenesis in Ehrlichia muris AS145

Class: Carbohydrate biosynthesis. Proteins placed by automatic annotation (unreviewed entries).

Member: triose-phosphate isomerase (EC 5.3.1.1). Genes: tpiA (EMUR_02135, V9R5Z1)
  D-glyceraldehyde 3-phosphate = dihydroxyacetone phosphate [RHEA:18585]
